D-galactose 6-phosphate degradation in Streptococcus oralis subsp. oralis

Class: Carbohydrate metabolism. Proteins placed by automatic annotation (unreviewed entries).

Sub-pathway: D-tagatose 6-phosphate from D-galactose 6-phosphate
Step 1 of 1: galactose-6-phosphate isomerase (EC 5.3.1.26). Genes: lacA (B7712_06260, A0A0F2DIH1), lacB (B7712_06265, A0A1X1GQ97)
  aldehydo-D-galactose 6-phosphate = keto-D-tagatose 6-phosphate [RHEA:13033]
